Carbohydrate metabolism > plastidial glycolysis
Salvia bowleyana, MapMan bin assignment (PLAZA 5.0)

Identifier: 3.12
Parent bin: Carbohydrate metabolism
Child terms with annotated genes: Carbohydrate metabolism > plastidial glycolysis > fructose-1,6-bisphosphate aldolase (2); Carbohydrate metabolism > plastidial glycolysis > triosephosphate isomerase (1); Carbohydrate metabolism > plastidial glycolysis > phosphoglycerate kinase (1); Carbohydrate metabolism > plastidial glycolysis > phosphoglycerate mutase (1); Carbohydrate metabolism > plastidial glycolysis > enolase (1); Carbohydrate metabolism > plastidial glycolysis > pyruvate kinase (5)

Carbohydrate metabolism > plastidial glycolysis > fructose-1,6-bisphosphate aldolase (2):
SalBow8G0690 SalBow8G5275

Carbohydrate metabolism > plastidial glycolysis > triosephosphate isomerase (1):
- SalBow3G3299

Carbohydrate metabolism > plastidial glycolysis > phosphoglycerate kinase (1):
- SalBow8G4570

Carbohydrate metabolism > plastidial glycolysis > phosphoglycerate mutase (1):
- SalBow3G2122

Carbohydrate metabolism > plastidial glycolysis > enolase (1):
SalBow5G2543

Carbohydrate metabolism > plastidial glycolysis > pyruvate kinase (5):
- SalBow4G0172
- SalBow2G3289
- SalBow4G1717
- SalBow2G2008
- SalBow6G4611
